L-threonine biosynthesis in Pachysolen tannophilus NRRL Y-2460

Class: Amino-acid biosynthesis. Proteins placed by automatic annotation (unreviewed entries).

Sub-pathway: L-threonine from L-aspartate
Step 2 of 5: aspartate-semialdehyde dehydrogenase (EC 1.2.1.11). Genes: PACTADRAFT_164 (A0A1E4U0Y5)
  L-aspartate 4-semialdehyde + phosphate + NADP(+) = 4-phospho-L-aspartate + NADPH + H(+) [RHEA:24284]
Step 3 of 5: homoserine dehydrogenase (EC 1.1.1.3). Genes: PACTADRAFT_76986 (A0A1E4TRM1)
  L-homoserine + NADP(+) = L-aspartate 4-semialdehyde + NADPH + H(+) [RHEA:15761]
Step 4 of 5: homoserine kinase (EC 2.7.1.39). Genes: PACTADRAFT_77402 (A0A1E4TQF4)
  L-homoserine + ATP = O-phospho-L-homoserine + ADP + H(+) [RHEA:13985]

Not placed at a step:
Other members. Genes: PACTADRAFT_51416 (A0A1E4TPF7)
